# Protein modification > lipidation > glycophosphatidylinositol (GPI) anchor addition > GPI pre-assembly > mannosyltransferase-I complex > alpha-1,4-mannosyltransferase component PIG-M

Organism: Zea mays
Source: MapMan bin assignment (PLAZA 5.0)

Genes assigned to this bin (1):
- LOC100193858 (PNT1)

Identifier: 18.3.4.1.3.1
Parent bin: Protein modification > lipidation > glycophosphatidylinositol (GPI) anchor addition > GPI pre-assembly > mannosyltransferase-I complex
